Organism: Cucumis sativus
Source: MapMan bin assignment (MapMan store resource 536)

Component MTA (1):
csav3_3g000940

Component MTB (1):
csav3_4g004180

Regulatory component FIP37 (1):
csav3_1g001270

Regulatory component VIR (1):
csav3_3g038030

MapMan bin: RNA processing > RNA modification > mRNA methylation > adenosine N6-methylation > adenosine N6-methyltransferase complex
Identifier: 16.2.5.1.1
Parent bin: RNA processing > RNA modification > mRNA methylation > adenosine N6-methylation
Child terms with annotated genes: RNA processing > RNA modification > mRNA methylation > adenosine N6-methylation > adenosine N6-methyltransferase complex > component MTA (1); RNA processing > RNA modification > mRNA methylation > adenosine N6-methylation > adenosine N6-methyltransferase complex > component MTB (1); RNA processing > RNA modification > mRNA methylation > adenosine N6-methylation > adenosine N6-methyltransferase complex > regulatory component FIP37 (1); RNA processing > RNA modification > mRNA methylation > adenosine N6-methylation > adenosine N6-methyltransferase complex > regulatory component VIR (1)
